Organism: Triticum aestivum
Source: MapMan bin assignment (PLAZA 5.0)

Component LFR (3):
LOC123127555 LOC123137301 LOC123144673

Component G2481-1 (3):
LOC123052555 LOC123128770 LOC123181699

Component DSSP-related (5):
- LOC123085071 (uncharacterized LOC123085071)
- LOC123092985 (uncharacterized LOC123092985)
- LOC123098259 (uncharacterized LOC123098259)
- LOC123105070 (uncharacterized LOC123105070)
- LOC123113367 (uncharacterized LOC123113367)

Component LUH (15):
LOC123061443, LOC123114500, LOC123123999, LOC123069038, LOC123077562, LOC123146092, LOC123070083, LOC123060492, LOC123061441, LOC123078535, LOC123070086, LOC123139622, LOC123078536, LOC123128935, LOC123163027

MapMan bin: Chromatin organisation > nucleosome remodeling > SWI/SNF chromatin remodeling complexes > plant-specific components
Identifier: 12.4.1.3
Parent bin: Chromatin organisation > nucleosome remodeling > SWI/SNF chromatin remodeling complexes
Child terms with annotated genes: Chromatin organisation > nucleosome remodeling > SWI/SNF chromatin remodeling complexes > plant-specific components > component LFR (3); Chromatin organisation > nucleosome remodeling > SWI/SNF chromatin remodeling complexes > plant-specific components > component G2481-1 (3); Chromatin organisation > nucleosome remodeling > SWI/SNF chromatin remodeling complexes > plant-specific components > component DSSP-related (5); Chromatin organisation > nucleosome remodeling > SWI/SNF chromatin remodeling complexes > plant-specific components > component LUH (15)
